Hydrogen sulfide biosynthesis in Sphingomonas gellani

Class: Sulfur metabolism. Proteins placed by automatic annotation (unreviewed entries).

Sub-pathway: sulfite from sulfate
Step 1 of 3: sulfate adenylyltransferase (EC 2.7.7.4). Genes: cysD (SAMN05192583_0506, A0A1H7Z224)
  sulfate + ATP + H(+) = adenosine 5'-phosphosulfate + diphosphate [RHEA:18133]
Step 1 of 3: sulfate adenylyltransferase (EC 2.7.7.4); adenylyl-sulfate kinase (EC 2.7.1.25). Genes: cysN (SAMN05192583_0505, A0A1H7Z4D7)
  sulfate + ATP + H(+) = adenosine 5'-phosphosulfate + diphosphate [RHEA:18133]
  adenosine 5'-phosphosulfate + ATP = 3'-phosphoadenylyl sulfate + ADP + H(+) [RHEA:24152]
